Organism: Asaccharospora irregularis DSM 2635. Proteins placed by automatic annotation (unreviewed entries).

Sub-pathway: L-cysteine from L-serine
Step 1 of 2: serine O-acetyltransferase (EC 2.3.1.30). Genes: SAMN04488530_1032 (A0A1M5KJG8)
  L-serine + acetyl-CoA = O-acetyl-L-serine + CoA [RHEA:24560]

Pathway: L-cysteine biosynthesis (amino-acid biosynthesis) in Asaccharospora irregularis DSM 2635.
